Organism: Streptomyces mesophilus. Proteins placed by automatic annotation (unreviewed entries).

Sub-pathway: menaquinol from 1,4-dihydroxy-2-naphthoate
Step 2 of 2: demethylmenaquinone methyltransferase (EC 2.1.1.163). Genes: menG (G6045_27865, A0A6G4XPC7)
  a 2-demethylmenaquinol + S-adenosyl-L-methionine = a menaquinol + S-adenosyl-L-homocysteine + H(+) [RHEA:42640]

Not placed at a step:
Member: futalosine hydrolase (EC 3.2.2.26). Genes: mqnB (G6045_30375, A0A6G4XTA7)
  futalosine + H2O = dehypoxanthine futalosine + hypoxanthine [RHEA:25904]
Member: aminodeoxyfutalosine synthase (EC 2.5.1.120). Genes: mqnE (G6045_17255, A0A6G4XIM4)
  3-[(1-carboxyvinyl)-oxy]benzoate + S-adenosyl-L-methionine + H2O = 6-amino-6-deoxyfutalosine + hydrogencarbonate + L-methionine + H(+) [RHEA:33075]
Member: cyclic dehypoxanthinyl futalosine synthase (EC 1.21.98.1). Genes: mqnC (G6045_27875, A0A6G4XS58)
  dehypoxanthine futalosine + S-adenosyl-L-methionine = cyclic dehypoxanthinylfutalosinate + 5'-deoxyadenosine + L-methionine + H(+) [RHEA:33083]
Member: 5,8-dihydroxy-2-naphthoate synthase (EC 4.1.99.29). Genes: mqnD (G6045_30370, A0A6G4XRV3)
  cyclic dehypoxanthinylfutalosinate = 1,4-dihydroxy-6-naphthoate + dihydroxyacetone [RHEA:33087]
Member: chorismate dehydratase (EC 4.2.1.151). Genes: mqnA (G6045_27890, A0A6G4XRW2)
  chorismate = 3-[(1-carboxyvinyl)-oxy]benzoate + H2O [RHEA:40051]
Other members. Genes: menC (G6045_06480, A0A6G4XCR6)

Pathway: menaquinone biosynthesis (quinol/quinone metabolism) in Streptomyces mesophilus.
